Molybdopterin biosynthesis in Ralstonia pseudosolanacearum GMI1000

Genome GCF_000009125.1 (Betaproteobacteria); 11 of 12 orthologous groups present.

- ModA, ABC-type molybdate transport system, periplasmic component (COG0725): RS_RS17660 (WP_011003423.1, 257 aa)
- ModB, ABC-type molybdate transport system, permease component (COG4149): RS_RS22640 (WP_016726157.1, 228 aa)
- MoaA, GTP 3',8-cyclase MoaA (COG2896; EC 4.1.99.22): RS_RS05145 (WP_011000991.1, 373 aa)
- MoaC, Molybdenum cofactor biosynthesis enzyme MoaC (COG0315; EC 4.6.1.17): RS_RS02805 (WP_011000519.1, 158 aa)
- MoaE, Molybdopterin synthase catalytic subunit MoaE (COG0314; EC 2.8.1.12): RS_RS06680 (WP_011001281.1, 176 aa)
- MoaD, Molybdopterin synthase sulfur carrier subunit MoaD (COG1977; EC 2.8.1.12): RS_RS06675 (WP_019718088.1, 85 aa)
- MobA, Molybdopterin-guanine dinucleotide biosynthesis protein A (COG0746; EC 2.7.7.77): RS_RS05140 (WP_011000990.1, 204 aa)
- MobB, Molybdopterin-guanine dinucleotide biosynthesis adapter protein (COG1763): RS_RS02920 (WP_011000541.1, 175 aa), RS_RS21835 (WP_011004270.1, 173 aa)
- ThiF, Molybdopterin biosynthesis adenylyltransferase (COG0476; EC 2.7.7.80): RS_RS01730 (WP_011000314.1, 249 aa), RS_RS08360 (WP_011001598.1, 266 aa)
- MoeA, Molybdopterin Mo-transferase (COG0303; EC 2.10.1.1): RS_RS05135 (WP_011000989.1, 429 aa), RS_RS06670 (WP_011001279.1, 419 aa)
- MoaB, Molybdopterin adenylyltransferase MoaB/MogA (COG0521; EC 2.7.7.75): RS_RS04690 (WP_011000895.1, 211 aa)
Not found in this genome: ModC (COG4148)
